One subsystem of EMBL GEMs Oleiphilus messinensis ME102, a genome-scale metabolic model of Oleiphilus messinensis ME102: 10 reactions and 14 genes.
The model file names no subsystems; reactions are grouped by the subsystem or pathway that their identifiers have in BiGG, VMH, KEGG or MetaCyc, so a group may be only a fragment of its pathway.

reaction | equation | compartment | EC | gene rule | PMID
Alanine glyoxylate aminotransferase  irreversible | L-Alanine + Glyoxylate <=> Glycine + Pyruvate | cytosol | 2.6.1.44 | WP_087464577.1 | -
Glycine hydroxymethyltransferase, reversible | L-Serine + 5,6,7,8-Tetrahydrofolate <=> Glycine + H2O + 5,10-Methylenetetrahydrofolate | cytosol | 2.1.2.1 | WP_087460054.1 or WP_087463733.1 | -
Glycine C-acetyltransferase | Acetyl-CoA + Glycine <=> L-2-Amino-3-oxobutanoate + Coenzyme A | cytosol | 2.3.1.37 | - | -
D-serine dehydrogenase | Nicotinamide adenine dinucleotide phosphate + D-Serine <=> 2-Aminomalonate semialdehyde + H+ + Nicotinamide adenine dinucleotide phosphate - reduced | cytosol | - | WP_087461726.1 or WP_087462955.1 | -
L-serine dehydrogenase | Nicotinamide adenine dinucleotide phosphate + L-Serine <=> 2-Aminomalonate semialdehyde + H+ + Nicotinamide adenine dinucleotide phosphate - reduced | cytosol | 1.1.1.276 | WP_087461726.1 or WP_087462955.1 | -
Phosphoglycerate dehydrogenase | 3-Phospho-D-glycerate + Nicotinamide adenine dinucleotide => 3-Phosphohydroxypyruvate + H+ + Nicotinamide adenine dinucleotide - reduced | cytosol | 1.1.1.95 | WP_087460889.1 or WP_087462987.1 | -
Phosphoserine transaminase | 3-Phosphohydroxypyruvate + L-Glutamate => 2-Oxoglutarate + O-Phospho-L-serine | cytosol | 2.6.1.52 | WP_087459730.1 | -
Phosphoserine phosphatase (L-serine) | H2O + O-Phospho-L-serine => Phosphate + L-Serine | cytosol | 3.1.3.3 | WP_087459644.1 or WP_087460028.1 or WP_087460936.1 or WP_087464472.1 | -
L-serine deaminase | L-Serine => Ammonium + Pyruvate | cytosol | 4.3.1.19 | WP_087460341.1 or WP_087463809.1 | -
D-serine deaminase | D-Serine => Ammonium + Pyruvate | cytosol | 4.3.1.18 | WP_087463809.1 | -

Subsystem: Glycine and Serine Metabolism